RNA polymerase - Pseudomonas asturiensis
KEGG pathway past03020
Organism: Pseudomonas asturiensis (Prokaryotes > Bacteria > other Gammaproteobacteria > Pseudomonas)
The steps and any description are KEGG's general ones. This genome's genes are matched to them by orthology.
Class: Genetic Information Processing > Transcription

[Genes]
rpoB (N015_23685): DNA-directed RNA polymerase subunit beta [K03043; EC 2.7.7.6]
rpoC (N015_23680): DNA-directed RNA polymerase subunit beta' [K03046; EC 2.7.7.6]
rpoA (N015_23525): DNA-directed RNA polymerase subunit alpha [K03040; EC 2.7.7.6]
rpoZ (N015_00190): DNA-directed RNA polymerase subunit omega [K03060; EC 2.7.7.6]
